Adenosylcobalamin biosynthesis in Stieleria bergensis

Class: Cofactor biosynthesis. Proteins placed by automatic annotation (unreviewed entries).

Sub-pathway: adenosylcobalamin from cob(II)yrinate a,c-diamide
Step 2 of 7: corrinoid adenosyltransferase (EC 2.5.1.17). Genes: yvqK (SV7mr_05420, A0A517SPK2)
  2 cob(II)yrinate a,c diamide + reduced [electron-transfer flavoprotein] + 2 ATP = 2 adenosylcob(III)yrinate a,c-diamide + 2 triphosphate + oxidized [electron-transfer flavoprotein] + 3 H(+) [RHEA:11528]
  2 cob(II)alamin + reduced [electron-transfer flavoprotein] + 2 ATP = 2 adenosylcob(III)alamin + 2 triphosphate + oxidized [electron-transfer flavoprotein] + 3 H(+) [RHEA:28671]
Step 5 of 7: adenosylcobinamide-phosphate guanylyltransferase (EC 2.7.7.62); adenosylcobinamide kinase (EC 2.7.1.156). Genes: cobU (SV7mr_46640, A0A517T156)
  adenosylcob(III)inamide phosphate + GTP + H(+) = adenosylcob(III)inamide-GDP + diphosphate [RHEA:22712]
  adenosylcob(III)inamide + GTP = adenosylcob(III)inamide phosphate + GDP + H(+) [RHEA:15765]
  adenosylcob(III)inamide + ATP = adenosylcob(III)inamide phosphate + ADP + H(+) [RHEA:15769]
Step 7 of 7: adenosylcobinamide-GDP ribazoletransferase (EC 2.7.8.26). Genes: cobS (SV7mr_46570, A0A517T168)
  alpha-ribazole + adenosylcob(III)inamide-GDP = adenosylcob(III)alamin + GMP + H(+) [RHEA:16049]
  alpha-ribazole 5'-phosphate + adenosylcob(III)inamide-GDP = adenosylcob(III)alamin 5'-phosphate + GMP + H(+) [RHEA:23560]

Not placed at a step:
Other members. Genes: cobL (SV7mr_35380, A0A517SXY3), cobQ (SV7mr_46660, A0A517T173), cobD (SV7mr_46600, A0A517T179)
